MapMan bin: RNA processing > RNA modification > adenosine deamination
Species: Oryza brachyantha
Database: MapMan bin assignment (PLAZA 5.0)
Identifier: 16.5.1
Parent bin: RNA processing > RNA modification
Child terms with annotated genes: RNA processing > RNA modification > adenosine deamination > tRNA adenosine deaminase (TAD1) (1); RNA processing > RNA modification > adenosine deamination > TAD2-TAD3 tRNA adenosine deaminase complex (3)

RNA processing > RNA modification > adenosine deamination > tRNA adenosine deaminase (TAD1) (1):
OB04G37020

RNA processing > RNA modification > adenosine deamination > TAD2-TAD3 tRNA adenosine deaminase complex (3):
LOC102702026, LOC102712513, LOC102717311
